glycolysis pathway
Chinchilla lanigera, Rat Genome Database Pathway Ontology annotations

The glycolytic pathway converts the six-carbon glucose to two three-carbon pyruvate molecules. The ten reactions of glycolysis can be subdivided into an energy-consuming 'stage I' and an energy-generating 'stage II'. The net energy yield is two molecules of ATP. Pyruvate can be further oxidized via the citrate cycle, converted to lactose under anaerobic conditions or back to glucose via gluconeogenesis.

Identifier: PW:0000640
Parent terms: is a glycolysis/gluconeogenesis pathway; is a glucose oxidation pathway
Evidence codes: ISO sequence orthology

Genes annotated directly (19):
- Hk2 (hexokinase 2): ISO from SMPDB; ISO PMID:9540816
- Eno1 (enolase 1): ISO from SMPDB; ISO PMID:18560153
- Pfkl (phosphofructokinase, liver type): ISO PMID:2931076
- Pfkfb4 (6-phosphofructo-2-kinase/fructose-2,6-biphosphatase 4): ISO PMID:15170386
- Pklr (pyruvate kinase L/R): ISO from SMPDB; ISO PMID:4273555
- Pfkfb2 (6-phosphofructo-2-kinase/fructose-2,6-biphosphatase 2): ISO PMID:15170386
- Gck (glucokinase): ISO PMID:4273555
- Pfkfb3 (6-phosphofructo-2-kinase/fructose-2,6-biphosphatase 3): ISO PMID:15170386
- Pfkp (phosphofructokinase, platelet): ISO PMID:2931076
- Hk1 (hexokinase 1): ISO PMID:4353083
- Pfkfb1 (6-phosphofructo-2-kinase/fructose-2,6-biphosphatase 1): ISO PMID:15170386
- Aldob (aldolase, fructose-bisphosphate B): ISO PMID:5251864
- Aldoa (aldolase, fructose-bisphosphate A): ISO from SMPDB; ISO PMID:5251864
- Pfkm (phosphofructokinase, muscle): ISO from SMPDB; ISO PMID:2931076
- Pgam2 (phosphoglycerate mutase 2): ISO from SMPDB; ISO PMID:18092946
- Pkm (pyruvate kinase M1/2): ISO PMID:4273555
- Pgk1 (phosphoglycerate kinase 1): ISO PMID:3091090
- Pgam1 (phosphoglycerate mutase 1): ISO from SMPDB; ISO PMID:18092946
- Hk3 (hexokinase 3): ISO PMID:9540816

Genes annotated directly: ISO from SMPDB (8):
Bpgm, G6pc1, Galm, Gapdh, Gpi, Pank1, Slc2a2, Tpi1
